AGORA2 Clostridium aerotolerans DSM 5434: Tryptophan metabolism
Organism: Clostridium aerotolerans DSM 5434
10 reactions and 12 genes.

- 2 Acetyl-CoA <=> Acetoacetyl-CoA + Coenzyme A in the cytosol. Acetyl Coenzyme A C-Acetyltransferase (EC 2.3.1.9), encoded by (T546_RS0103855 or T546_RS0110900 or T546_RS0100480) or (T546_RS0100480 or T546_RS0103855 or T546_RS0110900). Rhea 21039; KEGG R00238; MetaNetX MNXR95194.
- chorismate + L-glutamine => anthranilate + L-glutamate + proton + Pyruvate in the cytosol. anthranilate synthase (EC 4.1.3.27), encoded by T546_RS0118210 and T546_RS0118205. MetaNetX MNXR32743.
- anthranilate + 5-Phospho-alpha-D-ribose 1-diphosphate => Diphosphate + N-(5-Phospho-D-ribosyl)anthranilate in the cytosol. anthranilate phosphoribosyltransferase (EC 2.4.2.18), encoded by T546_RS0118215. MetaNetX MNXR68365.
- N-(5-Phospho-D-ribosyl)anthranilate <=> 1-(2-Carboxyphenylamino)-1-deoxy-D-ribulose 5-phosphate in the cytosol. phosphoribosylanthranilate isomerase (EC 5.3.1.24), encoded by T546_RS0118225. MetaNetX MNXR4422.
- 1-(2-Carboxyphenylamino)-1-deoxy-D-ribulose 5-phosphate + proton => C-(3-Indolyl)-glycerol 3-phosphate + Carbon dioxide + Water in the cytosol. indole-3-glycerol-phosphate synthase (EC 4.1.1.48), encoded by T546_RS0118220. MetaNetX MNXR3091.
- C-(3-Indolyl)-glycerol 3-phosphate + L-serine => Glyceraldehyde 3-phosphate + Water + L-tryptophan in the cytosol. tryptophan synthase (indoleglycerol phosphate) (EC 4.2.1.20), encoded by (T546_RS0118235 or T546_RS0101300) and T546_RS0118230. MetaNetX MNXR7565.
- C-(3-Indolyl)-glycerol 3-phosphate <=> Glyceraldehyde 3-phosphate + Indole in the cytosol. (1S,2R)-1-C-(indol-3-yl)glycerol 3-phosphate (EC 4.2.1.20), encoded by T546_RS0118230 and (T546_RS0101300 or T546_RS0118235). MetaNetX MNXR9546.
- Indole + L-serine => Water + L-tryptophan in the cytosol. tryptophan synthase (indole) (EC 4.2.1.122, 4.2.1.20), encoded by T546_RS0118230 and (T546_RS0118235 or T546_RS0101300).
- O2 + L-tryptophan => Carbon dioxide + Water + Indole-3-acetamide in the cytosol. Tryptophan 2-monooxygenase (EC 1.13.12.3), encoded by T546_RS0101385. MetaNetX MNXR7538.
- chorismate + Ammonium => anthranilate + Water + proton + Pyruvate in the cytosol. anthranilate synthase 2 (EC 4.1.3.27), encoded by T546_RS0118205 and T546_RS0118210. MetaNetX MNXR81688.

Genes: T546_RS0103855, T546_RS0110900, T546_RS0100480, T546_RS0118215, T546_RS0118210, T546_RS0118205, T546_RS0118220, T546_RS0101385, T546_RS0118225, T546_RS0118235, T546_RS0101300, T546_RS0118230